Organism: Geobacillus genomosp. 3. Proteins placed by automatic annotation (unreviewed entries).

Member: glycerol-3-phosphate dehydrogenase [NAD(P)(+)] (EC 1.1.1.94); glycerol-3-phosphate dehydrogenase (NAD(+)) (EC 1.1.1.8). Genes: gpsA (M493_11415, S6A2T8)
  sn-glycerol 3-phosphate + NAD(+) = dihydroxyacetone phosphate + NADH + H(+) [RHEA:11092]
  sn-glycerol 3-phosphate + NADP(+) = dihydroxyacetone phosphate + NADPH + H(+) [RHEA:11096]
Member: heptaprenylglyceryl phosphate synthase (EC 2.5.1.n9). Genes: pcrB (M493_01760, S5ZK47)
  sn-glycerol 1-phosphate + all-trans-heptaprenyl diphosphate = 3-heptaprenyl-sn-glycero-1-phosphate + diphosphate [RHEA:33495]

Pathway: glycerophospholipid metabolism (membrane lipid metabolism) in Geobacillus genomosp. 3.
